One subsystem of Gut microbiome atlas model msp_1056, a genome-scale metabolic model of unclassified Sutterella (metagenomic species pangenome msp_1056): 3 reactions.
The model file names no subsystems; reactions are grouped by the subsystem or pathway that their identifiers have in BiGG, VMH, KEGG or MetaCyc, so a group may be only a fragment of its pathway.

1. L-Glutamate racemase, EC 5.1.1.3
   L-Glutamate <=> D-Glutamate  (cytosol)

2. UDP-N-acetylmuramoyl-L-alanine:D-glutamate ligase(ADP-forming), EC 6.3.2.9
   ATP + D-Glutamate + UDP-N-acetylmuramoyl-L-alanine => ADP + Phosphate + H+ + UDP-N-acetylmuramoyl-L-alanyl-D-glutamate  (cytosol)

3. UDP-N-acetylmuramate:L-alanine ligase (ADP-forming), EC 6.3.2.8
   ATP + L-Alanine + UDP-MurNAc => ADP + Phosphate + H+ + UDP-N-acetylmuramoyl-L-alanine  (cytosol)

Subsystem: D-Glutamine and D-glutamate metabolism